Protein processing in endoplasmic reticulum - Acetobacter tropicalis
KEGG pathway ato04141
Organism: Acetobacter tropicalis (Prokaryotes > Bacteria > Alphaproteobacteria > Acetobacter)
Derived from the reference map by orthology, which does not show that the pathway is active here.
Class: Genetic Information Processing > Folding, sorting and degradation

The endoplasmic reticulum (ER) is a subcellular organelle where proteins are folded with the help of lumenal chaperones. Newly synthesized peptides enter the ER via the sec61 pore and are glycosylated. Correctly folded proteins are packaged into transport vesicles that shuttle them to the Golgi complex. Misfolded proteins are retained within the ER lumen in complex with molecular chaperones. Proteins that are terminally misfolded bind to BiP and are directed toward degradation through the proteasome in a process called ER-associated degradation (ERAD). Accumulation of misfolded proteins in the ER causes ER stress and activates a signaling pathway called the unfolded protein response (UPR). In certain severe situations, however, the protective mechanisms activated by the UPR are not sufficient to restore normal ER function and cells die by apoptosis.

Genes
* CIW82_02385: molecular chaperone HtpG [K04079]
* CIW82_17460: heat-shock protein Hsp20 [K13993]
